Organism: Compostimonas suwonensis. Proteins placed by automatic annotation (unreviewed entries).

Sub-pathway: UDP-alpha-D-glucuronate from UDP-alpha-D-glucose
Step 1 of 1: UDP-glucose 6-dehydrogenase (EC 1.1.1.22). Genes: CLV54_2897 (A0A2M9BC68)
  UDP-alpha-D-glucose + 2 NAD(+) + H2O = UDP-alpha-D-glucuronate + 2 NADH + 3 H(+) [RHEA:23596]

Pathway: UDP-alpha-D-glucuronate biosynthesis (nucleotide-sugar biosynthesis) in Compostimonas suwonensis.
